D-alanine biosynthesis in endosymbiont of Riftia pachyptila (vent Ph05)

Class: Amino-acid biosynthesis. Proteins placed by automatic annotation (unreviewed entries).

Sub-pathway: D-alanine from L-alanine
Step 1 of 1: alanine racemase (EC 5.1.1.1). Genes: alr (Rifp1Sym_cx00070, G2DFS9)
  L-alanine = D-alanine [RHEA:20249]
